Organism: Methyloversatilis universalis FAM5. Proteins placed by automatic annotation (unreviewed entries).

Sub-pathway: S-adenosylmethioninamine from S-adenosyl-L-methionine
Step 1 of 1: adenosylmethionine decarboxylase (EC 4.1.1.50). Genes: speH (METUNv1_00157, F5R7E3)
  S-adenosyl-L-methionine + H(+) = S-adenosyl 3-(methylsulfanyl)propylamine + CO2 [RHEA:15981]

Pathway: S-adenosylmethioninamine biosynthesis (amine and polyamine biosynthesis) in Methyloversatilis universalis FAM5.
